A KEGG organism pathway
Organism: Staphylococcus debuckii (Prokaryotes > Bacteria > Bacilli > Staphylococcus)
Genes are placed on KEGG's reference pathway by orthology. The organism may not use every step.

[Genes]
* CNQ82_00175: 16S ribosomal RNA [K01977]
* CNQ82_00190: 16S ribosomal RNA [K01977]
* CNQ82_00485: 16S ribosomal RNA [K01977]
* CNQ82_09145: 16S ribosomal RNA [K01977]
* CNQ82_09740: 16S ribosomal RNA [K01977]
* CNQ82_10295: 16S ribosomal RNA [K01977]
* CNQ82_00165: 23S ribosomal RNA [K01980]
* CNQ82_00185: 23S ribosomal RNA [K01980]
* CNQ82_00480: 23S ribosomal RNA [K01980]
* CNQ82_09130: 23S ribosomal RNA [K01980]
* CNQ82_09735: 23S ribosomal RNA [K01980]
* CNQ82_10290: 23S ribosomal RNA [K01980]
* rrf (CNQ82_00160): 5S ribosomal RNA [K01985]
* rrf (CNQ82_00180): 5S ribosomal RNA [K01985]
* rrf (CNQ82_00235): 5S ribosomal RNA [K01985]
* rrf (CNQ82_00475): 5S ribosomal RNA [K01985]
* rrf (CNQ82_09125): 5S ribosomal RNA [K01985]
* rrf (CNQ82_10285): 5S ribosomal RNA [K01985]
* rpsA (CNQ82_07380): 30S ribosomal protein S1 [K02945]
* rpsB (CNQ82_06310): 30S ribosomal protein S2 [K02967]
* CNQ82_10650: 30S ribosomal protein S3 [K02982]
* CNQ82_08430: 30S ribosomal protein S4 [K02986]
* CNQ82_10595: 30S ribosomal protein S5 [K02988]
* CNQ82_00890: 30S ribosomal protein S6 [K02990]
* CNQ82_12950: 30S ribosomal protein S7 [K02992]
* CNQ82_10610: 30S ribosomal protein S8 [K02994]
* CNQ82_10515: 30S ribosomal protein S9 [K02996]
* CNQ82_10685: 30S ribosomal protein S10 [K02946]
* CNQ82_10555: 30S ribosomal protein S11 [K02948]
* CNQ82_12955: 30S ribosomal protein S12 [K02950]
* CNQ82_10560: 30S ribosomal protein S13 [K02952]
* CNQ82_06725: 30S ribosomal protein S14 [K02954]
* CNQ82_10615: type Z 30S ribosomal protein S14 [K02954]
* CNQ82_06400: 30S ribosomal protein S15 [K02956]
* CNQ82_06170: 30S ribosomal protein S16 [K02959]
* CNQ82_10635: 30S ribosomal protein S17 [K02961]
* rpsR (CNQ82_00880): 30S ribosomal protein S18 [K02963]
* CNQ82_10660: 30S ribosomal protein S19 [K02965]
* CNQ82_07870: 30S ribosomal protein S20 [K02968]
* CNQ82_07820: 30S ribosomal protein S21 [K02970]
* CNQ82_12995: 50S ribosomal protein L1 [K02863]
* CNQ82_10665: 50S ribosomal protein L2 [K02886]
* CNQ82_10680: 50S ribosomal protein L3 [K02906]
* CNQ82_10675: 50S ribosomal protein L4 [K02926]
* CNQ82_10620: 50S ribosomal protein L5 [K02931]
* CNQ82_10605: 50S ribosomal protein L6 [K02933]
* CNQ82_12960: 50S ribosomal protein L7ae-like protein [K07590]
* CNQ82_01085: 50S ribosomal protein L9 [K02939]
* CNQ82_12985: 50S ribosomal protein L10 [K02864]
* rplK (CNQ82_13000): 50S ribosomal protein L11 [K02867]
* CNQ82_12980: 50S ribosomal protein L7/L12 [K02935]
* CNQ82_10520: 50S ribosomal protein L13 [K02871]
* CNQ82_10630: 50S ribosomal protein L14 [K02874]
* CNQ82_10585: 50S ribosomal protein L15 [K02876]
* CNQ82_10645: 50S ribosomal protein L16 [K02878]
* CNQ82_10545: 50S ribosomal protein L17 [K02879]
* CNQ82_10600: 50S ribosomal protein L18 [K02881]
* CNQ82_06185: 50S ribosomal protein L19 [K02884]
* CNQ82_08230: 50S ribosomal protein L20 [K02887]
* rplU (CNQ82_08120): 50S ribosomal protein L21 [K02888]
* CNQ82_10655: 50S ribosomal protein L22 [K02890]
* CNQ82_10670: 50S ribosomal protein L23 [K02892]
* CNQ82_10625: 50S ribosomal protein L24 [K02895]
* CNQ82_00325: 50S ribosomal protein L25/general stress protein Ctc [K02897]
* CNQ82_08110: 50S ribosomal protein L27 [K02899]
* CNQ82_06090: 50S ribosomal protein L28 [K02902]
* CNQ82_10640: 50S ribosomal protein L29 [K02904]
* CNQ82_10590: 50S ribosomal protein L30 [K02907]
* CNQ82_10035: type B 50S ribosomal protein L31 [K02909]
* CNQ82_05505: 50S ribosomal protein L32 [K02911]
* rpmG (CNQ82_00050): 50S ribosomal protein L33 [K02913]
* rpmG (CNQ82_06720): 50S ribosomal protein L33 [K02913]
* rpmG (CNQ82_13015): 50S ribosomal protein L33 [K02913]
* CNQ82_01010: 50S ribosomal protein L34 [K02914]
* CNQ82_08235: 50S ribosomal protein L35 [K02916]
* CNQ82_10565: 50S ribosomal protein L36 [K02919]

This pathway is Ribosome - Staphylococcus debuckii.
KEGG pathway sdb03010
Class: Genetic Information Processing > Translation
